AGORA2 Lactobacillus equicursoris 66c: genome-scale metabolic model of Lactobacillus equicursoris 66c (version 2.01)
AGORA2 reconstructs the metabolism of human-associated microbes: drafts from KBase/ModelSEED refined with the DEMETER pipeline (Heinken et al. 2023, PMID 36658342).

The model has 924 reactions, 868 metabolites and 608 genes. Metabolites by compartment: cytoplasm 759, extracellular 109.
Reactions are grouped by the subsystem they have in other AGORA2 strains.

Subsystems (reactions, genes):
- Glycerophospholipid metabolism: 135, 16
- Exchange/demand reaction: 119, 155
- Transport, extracellular: 118, 120
- Fatty acid synthesis: 98, 4
- Cell wall biosynthesis: 66, 26
- Nucleotide interconversion: 38, 27
- Glycolysis/gluconeogenesis: 29, 34
- Pyrimidine synthesis: 23, 21
- Starch and sucrose metabolism: 19, 10
- Methionine and cysteine metabolism: 18, 14
- Peptide metabolism: 18, 2
- Ubiquinone and other terpenoid-quinone biosynthesis: 15, 0
- Pentose phosphate pathway: 14, 20
- Pyruvate metabolism: 13, 17
- Aminosugar metabolism: 12, 16
- Purine synthesis: 11, 12
- Vitamin B6 metabolism: 10, 5
- Vitamin B2 metabolism: 10, 10
- Folate metabolism: 10, 5
- Glycine, serine, alanine, and threonine metabolism: 9, 10
- Fatty acid oxidation: 8, 4
- Alanine and aspartate metabolism: 8, 9
- Arginine and proline metabolism: 7, 7
- CoA synthesis: 7, 6
- Fructose and mannose metabolism: 7, 8
- Citric acid cycle: 7, 9
- Vitamin B12 metabolism: 6, 0
- Galactose metabolism: 6, 5
- Valine, leucine, and isoleucine metabolism: 6, 2
- NAD metabolism: 6, 7
- Lysine metabolism: 5, 7
- Squalene and cholesterol synthesis: 5, 5
- Terpenoid backbone biosynthesis: 5, 2
- Cholesterol metabolism: 5, 1
- Purine catabolism: 4, 9
- Nucleotide salvage pathway: 4, 5
- Pyrimidine catabolism: 4, 4
- Phenylalanine metabolism: 4, 4
- Tryptophan metabolism: 3, 4
- Urea cycle: 3, 3
- Glutamate metabolism: 3, 3
- Benzoate degradation: 2, 2
- Glutathione metabolism: 2, 2
- Nucleotide sugar metabolism: 2, 3
- Propanoate metabolism: 2, 2
- Plant polysaccharide degradation: 2, 1
- Pentose and glucuronate interconversions: 1, 2
- Respiration: 1, 5
- Biotin metabolism: 1, 3
- tRNA Charging: 1, 1
- Miscellaneous: 1, 0
- Glyoxylate and dicarboxylate metabolism: 1, 1
- Oxidative phosphorylation: 1, 1
- Butanoate metabolism: 1, 1
- Lipopolysaccharide biosynthesis: 1, 1
- ROS detoxification: 1, 1
- Thiamine metabolism: 1, 1
- Others: 1, 1
- Sulfur metabolism: 1, 2
- Tyrosine metabolism: 1, 4
- Unassigned: 1, 1
- Reactions with no subsystem: 1, 0